MapMan bin: Photosynthesis > photophosphorylation
Species: Daucus carota
Database: MapMan bin assignment (PLAZA 5.0)
Identifier: 1.1
Parent bin: Photosynthesis
Child terms with annotated genes: Photosynthesis > photophosphorylation > photosystem II (133); Photosynthesis > photophosphorylation > cytochrome b6/f complex (19); Photosynthesis > photophosphorylation > Cytb6/f to PS-I electron carriers (2); Photosynthesis > photophosphorylation > photosystem I (25); Photosynthesis > photophosphorylation > linear electron flow (9); Photosynthesis > photophosphorylation > cyclic electron flow (2); Photosynthesis > photophosphorylation > chlororespiration (45); Photosynthesis > photophosphorylation > ATP synthase complex (12)

Photosynthesis > photophosphorylation > photosystem II (133):
DCAR_016562, DCAR_032464, DCAR_021849, DCAR_003944, DCAR_009423, DCAR_007902, DCAR_028152, DCAR_023039, DCAR_009854, DCAR_008646, DCAR_005874, DCAR_012973, DCAR_029953, DCAR_030806, DCAR_015695, DCAR_017946, DCAR_029407, DCAR_030687, DCAR_002576, DCAR_024731, DCAR_022018, DCAR_032478, DCAR_000466, DCAR_011279, DCAR_029209,
DCAR_014645, DCAR_003939, DCAR_028289, DCAR_018451, DCAR_003942, DCAR_019548, DCAR_017474, DCAR_032511, DCAR_006594, DCAR_026716, DCAR_019192, DCAR_032467, DCAR_020916, DCAR_032512, DCAR_002975, DCAR_003943, DCAR_019200, DCAR_003080, DCAR_011208, DCAR_013654, DCAR_032501, DCAR_004383, DCAR_013907, DCAR_009137, DCAR_014958,
DCAR_017362, DCAR_009422, DCAR_019575, DCAR_015828, DCAR_025668, DCAR_015250, DCAR_022551, DCAR_014049, DCAR_025735, DCAR_027952, DCAR_031628, DCAR_032479, DCAR_013725, DCAR_029342, DCAR_015673, DCAR_022334, DCAR_015995, DCAR_005105, DCAR_032480, DCAR_032499, DCAR_000568, DCAR_009633, DCAR_022028, DCAR_002077, DCAR_019707,
DCAR_029630, DCAR_014583, DCAR_003385, DCAR_032468, DCAR_013094, DCAR_008673, DCAR_028844, DCAR_011589, DCAR_029978, DCAR_006611, DCAR_003551, DCAR_017117, DCAR_027950, DCAR_010948, DCAR_025237, DCAR_032481, DCAR_009820, DCAR_001475, DCAR_026486, DCAR_004174, DCAR_002366, DCAR_014351, DCAR_023942, DCAR_009779, DCAR_007901,
DCAR_016038, DCAR_032500, DCAR_021370, DCAR_009379, DCAR_005585, DCAR_002151, DCAR_029208, DCAR_032498, DCAR_021429, DCAR_006263, DCAR_011565, DCAR_032514, DCAR_013149, DCAR_028759, DCAR_032513, DCAR_006959, DCAR_018450, DCAR_001116, DCAR_024925, DCAR_016816, DCAR_010592, DCAR_030688, DCAR_023818, DCAR_032496, DCAR_021002,
DCAR_016767, DCAR_027951, DCAR_010078, DCAR_029435, DCAR_013749, DCAR_028447, DCAR_023966, DCAR_001160

Photosynthesis > photophosphorylation > cytochrome b6/f complex (19):
- DCAR_000094
- DCAR_001610
- DCAR_003124
- DCAR_008695
- DCAR_008702
- DCAR_009211
- DCAR_009351
- DCAR_014390
- DCAR_014466
- DCAR_022094
- DCAR_023442
- DCAR_029046
- DCAR_032477
- DCAR_032497
- DCAR_032502
- DCAR_032503
- DCAR_032515
- DCAR_032516
- DCAR_032535

Photosynthesis > photophosphorylation > Cytb6/f to PS-I electron carriers (2):
- DCAR_004326
- DCAR_013894

Photosynthesis > photophosphorylation > photosystem I (25):
DCAR_001211, DCAR_001256, DCAR_002111, DCAR_004804, DCAR_004805, DCAR_012086, DCAR_012226, DCAR_012618, DCAR_012704, DCAR_015311, DCAR_018535, DCAR_018610, DCAR_019117, DCAR_021681, DCAR_023061, DCAR_026060, DCAR_030627, DCAR_031203, DCAR_032483, DCAR_032484, DCAR_032485, DCAR_032494, DCAR_032495, DCAR_032504, DCAR_032537

Photosynthesis > photophosphorylation > linear electron flow (9):
DCAR_021505 DCAR_024971 DCAR_024162 DCAR_016600 DCAR_006161 DCAR_012197 DCAR_008656 DCAR_010351 DCAR_022090

Photosynthesis > photophosphorylation > cyclic electron flow (2):
DCAR_000890, DCAR_027339

Photosynthesis > photophosphorylation > chlororespiration (45):
DCAR_032533, DCAR_017649, DCAR_032539, DCAR_010017, DCAR_018912, DCAR_032546, DCAR_016569, DCAR_014338, DCAR_025432, DCAR_001968, DCAR_023590, DCAR_011524, DCAR_007169, DCAR_015210, DCAR_029888, DCAR_016660, DCAR_032487, DCAR_001317, DCAR_032541, DCAR_018171, DCAR_018790, DCAR_014246, DCAR_032542, DCAR_016201, DCAR_015518,
DCAR_003716, DCAR_032540, DCAR_032488, DCAR_032489, DCAR_024654, DCAR_021104, DCAR_017767, DCAR_013690, DCAR_018599, DCAR_001319, DCAR_030707, DCAR_024159, DCAR_004870, DCAR_032530, DCAR_016198, DCAR_026693, DCAR_032536, DCAR_032538, DCAR_026787, DCAR_026446

Photosynthesis > photophosphorylation > ATP synthase complex (12):
DCAR_004220 DCAR_013172 DCAR_017060 DCAR_017152 DCAR_022931 DCAR_025399 DCAR_032469 DCAR_032470 DCAR_032471 DCAR_032472 DCAR_032490 DCAR_032491
